Glycerophospholipid metabolism in Cephaloticoccus capnophilus

Class: Membrane lipid metabolism. Proteins placed by automatic annotation (unreviewed entries).

Member: glycerol-3-phosphate dehydrogenase [NAD(P)(+)] (EC 1.1.1.94); glycerol-3-phosphate dehydrogenase (NAD(+)) (EC 1.1.1.8). Genes: gpsA (AXK12_00450, A0A139SIL3)
  sn-glycerol 3-phosphate + NAD(+) = dihydroxyacetone phosphate + NADH + H(+) [RHEA:11092]
  sn-glycerol 3-phosphate + NADP(+) = dihydroxyacetone phosphate + NADPH + H(+) [RHEA:11096]
